Pyridoxal phosphate biosynthesis in Candidatus Pelagibacter IMCC9063

Genome GCF_000195085.1 (Alphaproteobacteria); 5 of 8 orthologous groups present.

- PdxB, 4-phosphoerythronate dehydrogenase (COG1052; EC 1.1.1.290): SAR11G3_RS02105 (WP_013695093.1, 317 aa)
- dxs, Deoxyxylulose-5-phosphate synthase (COG1154; EC 2.2.1.7): SAR11G3_RS06640 (WP_013696042.1, 636 aa)
- pdxA, 4-hydroxy-L-threonine phosphate dehydrogenase PdxA (COG1995; EC 1.1.1.262): SAR11G3_RS01105 (WP_013694883.1, 333 aa), SAR11G3_RS04380 (WP_013695577.1, 299 aa)
- pdxJ, Pyridoxine 5'-phosphate synthase PdxJ (COG0854; EC 2.6.99.2): SAR11G3_RS07605 (WP_315861717.1, 121 aa), SAR11G3_RS07610 (WP_013695811.1, 134 aa)
- pdxH, Pyridoxine/pyridoxamine 5'-phosphate oxidase (COG0259; EC 1.4.3.5): SAR11G3_RS06570 (WP_013696028.1, 205 aa)
Not found in this genome: pdxK (COG2240), SNZ1 (COG0214), SNZ2 (COG0311)
